Lysine degradation - Lycorma delicatula (spotted lanternfly)
KEGG pathway lda00310
Organism: Lycorma delicatula (spotted lanternfly) (Eukaryotes > Animals > Insects > other Insecta)
The steps and any description are KEGG's general ones. This genome's genes are matched to them by orthology.
Only part of this genome's gene assignments is listed here.
Class: Metabolism > Amino acid metabolism

[Lysine degradation, lysine => saccharopine => acetoacetyl-CoA (module M00032, complete in this genome)]
(1) L-Lysine => N6-(L-1,3-Dicarboxypropyl)-L-lysine. N6-(L-1,3-Dicarboxypropyl)-L-lysine + NADP+ + H2O <=> L-Lysine + 2-Oxoglutarate + NADPH + H+ (R00716, EC 1.5.1.8). Catalysed by alpha-aminoadipic semialdehyde synthase: LKRSDH (142329596).
(2) N6-(L-1,3-Dicarboxypropyl)-L-lysine <=> L-2-Aminoadipate 6-semialdehyde. N6-(L-1,3-Dicarboxypropyl)-L-lysine + NAD+ + H2O <=> L-Glutamate + L-2-Aminoadipate 6-semialdehyde + NADH + H+ (R02313, EC 1.5.1.9). Catalysed by alpha-aminoadipic semialdehyde synthase: LKRSDH.
(3) L-2-Aminoadipate 6-semialdehyde => L-2-Aminoadipate. L-2-Aminoadipate 6-semialdehyde + NAD+ + H2O <=> L-2-Aminoadipate + NADH + H+ (R03102, EC 1.2.1.31). Catalysed by aldehyde dehydrogenase family 7 member A1: Aldh7A1 (142323785). Alternatively: L-2-Aminoadipate 6-semialdehyde + NADP+ + H2O <=> L-2-Aminoadipate + NADPH + H+ (R03103, EC 1.2.1.31). Catalysed by aldehyde dehydrogenase family 7 member A1: Aldh7A1.
(4) L-2-Aminoadipate <=> 2-Oxoadipate. L-2-Aminoadipate + 2-Oxoglutarate <=> 2-Oxoadipate + L-Glutamate (R01939, EC 2.6.1.39). Catalysed by kynurenine/2-aminoadipate aminotransferase: 142332282.
(5) 2-Oxoadipate + Enzyme N6-(lipoyl)lysine => [Dihydrolipoyllysine-residue succinyltransferase] S-glutaryldihydrolipoyllysine. 2-Oxoadipate + Enzyme N6-(lipoyl)lysine <=> [Dihydrolipoyllysine-residue succinyltransferase] S-glutaryldihydrolipoyllysine + CO2 (R01940, EC 1.2.4.-). Catalysed by 2-oxoadipate dehydrogenase E1 component: 142326184. Alternatively: 2-Oxoadipate + Thiamin diphosphate <=> 4-Carboxy-1-hydroxybutyryl-ThPP + CO2 (R13166, EC 1.2.4.-). Catalysed by 2-oxoadipate dehydrogenase E1 component: 142326184. Then: 4-Carboxy-1-hydroxybutyryl-ThPP + Enzyme N6-(lipoyl)lysine <=> [Dihydrolipoyllysine-residue succinyltransferase] S-glutaryldihydrolipoyllysine + Thiamin diphosphate (R13167, EC 1.2.4.-). Catalysed by 2-oxoadipate dehydrogenase E1 component: 142326184.
(6) [Dihydrolipoyllysine-residue succinyltransferase] S-glutaryldihydrolipoyllysine => Glutaryl-CoA. Glutaryl-CoA + Enzyme N6-(dihydrolipoyl)lysine <=> CoA + [Dihydrolipoyllysine-residue succinyltransferase] S-glutaryldihydrolipoyllysine (R02571, EC 2.3.1.61). Catalysed by 2-oxoglutarate dehydrogenase E2 component (dihydrolipoamide succinyltransferase): 142325124.
Alternative to steps 5-6: 2-Oxoadipate => Glutaryl-CoA. 2-Oxoadipate + CoA + NAD+ <=> Glutaryl-CoA + CO2 + NADH + H+ (R01933, EC 1.2.1.-). Catalysed by dihydrolipoyl dehydrogenase: 142333441; 2-oxoglutarate dehydrogenase E2 component (dihydrolipoamide succinyltransferase): 142325124; 2-oxoadipate dehydrogenase E1 component: 142326184.
(7) New starting compound: Enzyme N6-(dihydrolipoyl)lysine => Enzyme N6-(lipoyl)lysine. Enzyme N6-(dihydrolipoyl)lysine + NAD+ <=> Enzyme N6-(lipoyl)lysine + NADH + H+ (R07618, EC 1.8.1.4). Catalysed by dihydrolipoyl dehydrogenase: 142333441.
(8) From the product of step 6: Glutaryl-CoA => Crotonoyl-CoA. Glutaryl-CoA + Electron-transferring flavoprotein <=> Crotonoyl-CoA + Reduced electron-transferring flavoprotein + CO2 (R02488, EC 1.3.8.6). Catalysed by glutaryl-CoA dehydrogenase: 142323389.
(9) Crotonoyl-CoA => (S)-3-Hydroxybutanoyl-CoA. (S)-3-Hydroxybutanoyl-CoA <=> Crotonoyl-CoA + H2O (R03026, EC 4.2.1.17). Catalysed by enoyl-CoA hydratase: Echs1 (142326285); enoyl-CoA hydratase / long-chain 3-hydroxyacyl-CoA dehydrogenase: Mtpalpha (142319782).
(10) (S)-3-Hydroxybutanoyl-CoA <=> Acetoacetyl-CoA. (S)-3-Hydroxybutanoyl-CoA + NAD+ <=> Acetoacetyl-CoA + NADH + H+ (R01975, EC 1.1.1.35). Catalysed by 3-hydroxyacyl-CoA dehydrogenase: 142331420.

[Further reactions]
Acetoacetyl-CoA => Acetyl-CoA. 2 Acetyl-CoA <=> CoA + Acetoacetyl-CoA (R00238, EC 2.3.1.9). Catalysed by acetyl-CoA C-acetyltransferase: Acat1 (142327339), Acat2 (142327558).
Protein lysine => Procollagen 5-hydroxy-L-lysine. Protein lysine + 2-Oxoglutarate + Oxygen <=> Procollagen 5-hydroxy-L-lysine + Succinate + CO2 (R03376, EC 1.14.11.4). Catalysed by procollagen-lysine,2-oxoglutarate 5-dioxygenase, invertebrate: Plod (142319604).
Procollagen 5-hydroxy-L-lysine => 5-(D-Galactosyloxy)-L-lysine-procollagen. UDP-alpha-D-galactose + Procollagen 5-hydroxy-L-lysine <=> UDP + 5-(D-Galactosyloxy)-L-lysine-procollagen (R03380, EC 2.4.1.50). Catalysed by collagen beta-1,O-galactosyltransferase: 142329255.
L-Hydroxylysine => 5-Phosphooxy-L-lysine. GTP + L-Hydroxylysine <=> GDP + 5-Phosphooxy-L-lysine (R03378, EC 2.7.1.81). Catalysed by hydroxylysine kinase: 142322173.
Protein lysine => Protein N6-methyl-L-lysine. Protein lysine + S-Adenosyl-L-methionine <=> Protein N6-methyl-L-lysine + S-Adenosyl-L-homocysteine (R03875, EC 2.1.1.354, 2.1.1.355, 2.1.1.356, 2.1.1.357, 2.1.1.359, 2.1.1.360, 2.1.1.361, 2.1.1.367, 2.1.1.60). Catalysed by [histone H3]-lysine9 N-methyltransferase (ecotropic virus integration site 1 protein): 142317502; [histone H3]-lysine4 N-trimethyltransferase ASH1L: ash1 (142317772); [histone H3]-lysine9 N-trimethyltransferase SUV39H: 142328208; [histone H3]-lysine9 N-trimethyltransferase EHMT: G9a (142327736); [histone H3]-lysine36 N-trimethyltransferase: Set2 (142320671); [histone H3]-lysine36 N-dimethyltransferase NSD2: NSD (142326202); [histone H3]-lysine4/36 N-trimethyltransferase SMYD: Smyd3 (142328221); [histone H3]-lysine79 N-trimethyltransferase: 142321948; [histone H4]-lysine20 N-methyltransferase SETD8: Set8 (142321174); [histone H3]-lysine27 N-trimethyltransferase EZH2: E(z) (142326300); [histone H3]-lysine36 N-dimethyltransferase SETMAR: 142317572; calmodulin-lysine N-methyltransferase: 142331676; [histone H3]-lysine4 N-trimethyltransferase PRDM7/9: 142326591.
Protein N6-methyl-L-lysine => Protein N6,N6-dimethyl-L-lysine. S-Adenosyl-L-methionine + Protein N6-methyl-L-lysine <=> S-Adenosyl-L-homocysteine + Protein N6,N6-dimethyl-L-lysine (R04866, EC 2.1.1.354, 2.1.1.355, 2.1.1.356, 2.1.1.357, 2.1.1.359, 2.1.1.360, 2.1.1.362, 2.1.1.60). Catalysed by [histone H3]-lysine4 N-trimethyltransferase ASH1L: ash1; [histone H3]-lysine9 N-trimethyltransferase SUV39H: 142328208; [histone H3]-lysine9 N-trimethyltransferase EHMT: G9a; [histone H3]-lysine36 N-trimethyltransferase: Set2; [histone H3]-lysine36 N-dimethyltransferase NSD2: NSD; [histone H3]-lysine4/36 N-trimethyltransferase SMYD: Smyd3; [histone H3]-lysine79 N-trimethyltransferase: 142321948; [histone H4]-N-methyl-L-lysine20 N-methyltransferase: Hmt4-20 (142320530); [histone H3]-lysine27 N-trimethyltransferase EZH2: E(z); [histone H3]-lysine36 N-dimethyltransferase SETMAR: 142317572; calmodulin-lysine N-methyltransferase: 142331676; [histone H3]-lysine4 N-trimethyltransferase PRDM7/9: 142326591.
Protein N6,N6-dimethyl-L-lysine => Protein N6,N6,N6-trimethyl-L-lysine. S-Adenosyl-L-methionine + Protein N6,N6-dimethyl-L-lysine <=> S-Adenosyl-L-homocysteine + Protein N6,N6,N6-trimethyl-L-lysine (R04867, EC 2.1.1.354, 2.1.1.355, 2.1.1.356, 2.1.1.359, 2.1.1.360, 2.1.1.366, 2.1.1.60). Catalysed by [histone H3]-lysine4 N-trimethyltransferase ASH1L: ash1; [histone H3]-lysine9 N-trimethyltransferase SUV39H: 142328208; [histone H3]-lysine9 N-trimethyltransferase EHMT: G9a; [histone H3]-N6,N6-dimethyl-lysine9 N-methyltransferase: egg (142334355); [histone H3]-lysine36 N-trimethyltransferase: Set2; [histone H3]-lysine36 N-dimethyltransferase NSD2: NSD; [histone H3]-lysine4/36 N-trimethyltransferase SMYD: Smyd3; [histone H3]-lysine79 N-trimethyltransferase: 142321948; [histone H3]-lysine27 N-trimethyltransferase EZH2: E(z); calmodulin-lysine N-methyltransferase: 142331676; [histone H3]-lysine4 N-trimethyltransferase PRDM7/9: 142326591.
N6,N6,N6-Trimethyl-L-lysine => (3S)-3-Hydroxy-N6,N6,N6-trimethyl-L-lysine. N6,N6,N6-Trimethyl-L-lysine + 2-Oxoglutarate + Oxygen <=> (3S)-3-Hydroxy-N6,N6,N6-trimethyl-L-lysine + Succinate + CO2 (R03451, EC 1.14.11.8). Catalysed by trimethyllysine dioxygenase: Tmlh (142327261).
4-Trimethylammoniobutanal => 4-Trimethylammoniobutanoate. 4-Trimethylammoniobutanal + NAD+ + H2O <=> 4-Trimethylammoniobutanoate + NADH + H+ (R03283, EC 1.2.1.3). Catalysed by aldehyde dehydrogenase (NAD+): Aldh (142321880), 142333005; aldehyde dehydrogenase family 7 member A1: Aldh7A1.

[Modules complete in this genome]
Lysine degradation, lysine => saccharopine => acetoacetyl-CoA (M00032)
